Signaling by Retinoic Acid

Organism: Sus scrofa
Source: Reactome R-SSC-5362517

Inferred computationally, by protein orthology, from the curated human pathway; names of forms and residue numbers follow that pathway's proteins.

References, PMID: 21621639, 21718801, 21529158, 24393720

Part of: Signaling by Nuclear Receptors
Child pathways:
- RA biosynthesis pathway

Steps, following the curated links (steps without a link are placed after those that make their inputs):

Step 1. FABP5 binds atRA
Reaction: atRA + FABP5 → FABP5:atRA
Takes place in: cytosol
Where:
  atRA = all-trans-retinoic acid
  FABP5:atRA = complex of atRA, FABP5
References, PMID: 10493790, 21504868
Follows, from another pathway: ALDHs oxidise atRAL to atRA (in RA biosynthesis pathway)
Followed by: step 2

Step 2. FABP5:atRA translocates from cytosol to nucleoplasm
Reaction: FABP5:atRA [cytosol] → FABP5:atRA [nucleoplasm]
References, PMID: 10493790, 21504868
Followed by: step 3

Step 3. RXRA:PPARD binds FABP5:atRA
Reaction: RXRA:PPARD + FABP5:atRA → RXRA:PPARD:atRA:FABP5
Takes place in: nucleoplasm
Where:
  RXRA:PPARD = complex of PPARD, RXRA
  RXRA:PPARD:atRA:FABP5 = complex of RXRA:PPARD, FABP5:atRA
References, PMID: 20042001, 22871568, 23991366
Followed by: step 4

Step 4. FABP5 dissociates from RXRA:PPARD:atRA
Reaction: RXRA:PPARD:atRA:FABP5 → RXRA:PPARD:atRA + FABP5
Takes place in: nucleoplasm
Where:
  RXRA:PPARD:atRA = complex of RXRA:PPARD, atRA
References, PMID: 20042001, 22871568, 23991366
Leads on, in another pathway, to: CPT1B transfers PALM to CAR (in Carnitine shuttle); CPT1A transfers PALM to CAR (in Carnitine shuttle)

Step 5. SUMO-CRABP2 binds atRA
Reaction: atRA + SUMO-K102-CRABP2 → SUMO-K102-CRABP2:atRA
Takes place in: cytosol
Where:
  SUMO-K102-CRABP2: with sumoylated lysine at 102
  SUMO-K102-CRABP2:atRA = complex of atRA, SUMO-K102-CRABP2
References, PMID: 7704533, 11909957, 15866176, 21998312
Follows, from another pathway: ALDHs oxidise atRAL to atRA (in RA biosynthesis pathway)
Followed by: step 6

Step 6. SUMO-CRABP2:atRA translocates from cytosol to nucleus
Reaction: SUMO-K102-CRABP2:atRA [cytosol] → SUMO-K102-CRABP2:atRA [nucleoplasm]
References, PMID: 7704533, 11909957, 15866176, 21998312
Followed by: step 7

Step 7. RAR:RXR binds SUMO-CRABP2:atRA
Reaction: RARA:RXRA + SUMO-K102-CRABP2:atRA → SUMO-CRABP2:atRA:RAR:RXR
Takes place in: nucleoplasm
Where:
  RARA:RXRA = complex of p-S21-RXRA, phospho-RARA
  p-S21-RXRA: with O-phospho-L-serine at 21
  phospho-RARA: with sumoylated lysine at 166, sumoylated lysine at 171, sumoylated lysine at 399, O-phospho-L-serine at 219, O-phospho-L-serine at 369
  SUMO-CRABP2:atRA:RAR:RXR = complex of RARA:RXRA, SUMO-K102-CRABP2:atRA
References, PMID: 19850744, 20215566, 18542081, 21998312
Followed by: step 8

Step 8. SUMO-CRABP2 dissociates from atRA:RAR:RXR
Reaction: SUMO-CRABP2:atRA:RAR:RXR → atRA:RAR:RXR + SUMO-K102-CRABP2
Takes place in: nucleoplasm
Where:
  atRA:RAR:RXR = complex of RARA:RXRA, atRA
References, PMID: 19850744, 20215566, 18542081, 21998312

Step 9. Acitretin binds to RAR:RXR
Reaction: RARA:RXRA + acitretin → RAR:RXR:acitretin
Takes place in: nucleoplasm
Where:
  acitretin = acitretin [Guide to Pharmacology:7598]
  RAR:RXR:acitretin = complex of RARA:RXRA, acitretin
References, PMID: 19144697, 28223920, 26069148, 28367112, 20676056

Step 10. PDK isozymes phosphorylate PDHC subunit E1
Reaction: 2 ATP + PDH complex → p-lipo-PDH + H+ + 2 ADP
Takes place in: mitochondrial matrix
Enzyme or catalyst: PDK isozyme dimers, pyruvate dehydrogenase (acetyl-transferring) kinase activity (EC 2.7.11.2)
Activated by: Ac-CoA | NADH
Inhibited by: PYR | DCA:PDK2
Where:
  PDH complex = complex of 22 PDH E1, 20 lipo-K132,K259-DLAT trimer, 12 PDHX, 6 DLD dimer:2xFAD
  PDH E1 = complex of 2 PDHA1,2, 2 PDHB, 2 Mg2+, 2 K+, 2 TDP
  PDHA1,2 = any of A0A5K1VBH1(31-390), A0A5K1VBH1(28-388)
  TDP = thiamine(1+) diphosphate(3-)
  lipo-K132,K259-DLAT trimer = complex of 3 Lipo-K259-DLAT
  Lipo-K259-DLAT: with N6-lipoyl-L-lysine at 259
  DLD dimer:2xFAD = complex of 2 DLD, 2 FAD
  p-lipo-PDH = complex of 21 PDH E1, phosphorylated pyruvate dehydrogenase E1 complex, 20 lipo-K132,K259-DLAT trimer, 12 PDHX, 6 aKADH E3 dimer
  phosphorylated pyruvate dehydrogenase E1 complex = complex of PDH E1, 2 TDP
  aKADH E3 dimer = complex of 2 DLD:FAD
  DLD:FAD = complex of DLD, FAD
  PDK isozyme dimers = any of PDK1 dimer, PDK1:PDK2, PDK2 dimer, PDK3 dimer, PDK4 dimer
  PDK1 dimer = complex of 2 PDK1
  PDK1:PDK2 = complex of PDK2(?-407), PDK1
  PDK2 dimer = complex of 2 PDK2(?-407)
  PDK3 dimer = complex of 2 PDK3(?-406)
  PDK4 dimer = complex of 2 PDK4(?-411)
  PYR = pyruvate
  Ac-CoA = acetyl-CoA(4-)
  DCA:PDK2 = complex of PDK2(?-407), DCA
  DCA = dichloroacetate [Guide to Pharmacology:4518]
References, PMID: 11485553, 11486000, 33739396, 7499431, 8798399, 15491150, 37238738, 9405293
Follows, from another pathway: DLAT trimer transfers acetyl to CoA (in PDH complex synthesizes acetyl-CoA from PYR); PDP1,2 dephosphorylate p-lipo-PDH (in Regulation of pyruvate dehydrogenase (PDH) complex)
Leads on, in another pathway, to: PDP1,2 dephosphorylate p-lipo-PDH (in Regulation of pyruvate dehydrogenase (PDH) complex)

Participating genes (sub-pathways included) (38): A0A287B476, A0A5K1VBH1, ADH1C, ADH4, AKR1C1, AKR1C2, AKR1C3, ALDH1A1, ALDH1A2, ALDH1A3, ALDH8A1, CRABP1, CRABP2, CYP26A1, CYP26B1, CYP26C1, DHRS3, DHRS4, DHRS9, DLAT, DLD, FABP5, LOC100626199, PDHB, PDHX, PDK1, PDK2, PDK3, PDK4, PPARD, RARA, RDH10, RDH11, RDH13, RDH14, RDH5, RXRA, SDR16C5